# beta-Lactam resistance - Ralstonia mannitolilytica
KEGG pathway rmn01501
Organism: Ralstonia mannitolilytica (Prokaryotes > Bacteria > Betaproteobacteria > Ralstonia)
Projected from a reference pathway through KEGG orthologs, so not all of it need apply to this organism.
Only part of this genome's gene assignments is listed here.
Class: Human Diseases > Drug resistance: antimicrobial

## Interactions and regulation (reference wiring, genes placed by orthology)
TK49_18990 [blaOXA-22]/TK49_20190 [blaOXA-60] inhibits beta-Lactam antibiotics.
beta-Lactam antibiotics inhibits TK49_00520 [mrcA], TK49_03230 [mrdA], TK49_06150 [ftsI] and the complex of TK49_03535 [acrB] group (TK49_03535 [acrB], TK49_17300 [acrB], TK49_18750 [acrB], TK49_09125 [mexY]) + TK49_03530 [acrA] group (TK49_03530 [acrA], TK49_17305 [acrA], TK49_18755 [acrA], TK49_09120 [mexX]) + TK49_07550 [tolC] group (TK49_07550 [tolC], TK49_03540 [oprM], TK49_10610 [oprM], TK49_21375 [oprM]).
beta-Lactam antibiotics indirectly activates ampG.
ampG indirectly activates TK49_09570 [nagZ].

## Genes
TK49_09570: beta-hexosaminidase [K01207; EC 3.2.1.52]
TK49_03530: multidrug transporter [K03585]
TK49_17305: RND transporter [K03585]
TK49_18755: RND transporter MFP subunit [K03585]
TK49_06150: cell division protein [K03587; EC 3.4.16.4]
TK49_00520: penicillin-binding protein [K05366; EC 2.4.99.28, 3.4.16.4]
TK49_03230: penicillin-binding protein [K05515; EC 3.4.16.4]
ampG (TK49_03840): muropeptide transporter [K08218]
TK49_07550: channel protein TolC [K12340]
TK49_09120: multidrug transporter [K18094]
TK49_09125: multidrug transporter [K18095]
TK49_03535: acriflavine resistance protein B [K18138]
TK49_17300: acriflavine resistance protein B [K18138]
TK49_18750: RND transporter [K18138]
TK49_03540: multidrug transporter [K18139]
TK49_10610: RND transporter [K18139]
TK49_21375: RND transporter [K18139]
TK49_18990: beta-lactamase [K21276; EC 3.5.2.6]
TK49_20190: beta-lactamase [K21277; EC 3.5.2.6]

## Modules complete in this genome
Carbapenem resistance (M00851)
